Organism: Vitis vinifera
Source: GrapeCyc enzyme list, placed on PMN pathways by enzyme name (computationally predicted pathway/genome database)

Steps:
1. dioxygen + α-linolenate => 13(S)-HPOTE (EC 1.13.11.12)
   enzyme: linolenate 13S-lipoxygenase, encoded by Vitvi01g01562, Vitvi12g04644, Vitvi09g00085, Vitvi10g00453, Vitvi14g00234, Vitvi10g04323, Vitvi13g01782, Vitvi00g04467, Vitvi14g04489, Vitvi14g04490, Vitvi06g00149, Vitvi06g00150, Vitvi06g00153, Vitvi06g00155, Vitvi06g00156, Vitvi06g00158
2. 13(S)-HPOTE => H2O + (9Z,13S,15Z)-12,13-epoxyoctadeca-9,11,15-trienoate (EC 4.2.1.92)
   enzyme: allene oxide synthase, encoded by Vitvi18g00886, Vitvi08g00148, Vitvi03g00391, Vitvi03g00392, Vitvi03g00393, Vitvi03g00394, Vitvi03g00395
3. (9Z,13S,15Z)-12,13-epoxyoctadeca-9,11,15-trienoate => 12-oxo-cis-10,15-phytodienoate (EC 5.3.99.6)
   enzyme: allene oxide cyclase, encoded by Vitvi01g00246, Vitvi14g01246, Vitvi03g00391, Vitvi03g00392, Vitvi03g00393, Vitvi03g00394, Vitvi03g00395
4. H+ + NADPH + 12-oxo-cis-10,15-phytodienoate => NADP+ + 3-oxo-2-(cis-2'-pentenyl)-cyclopentane-1-octanoate (EC 1.3.1.42)
   enzyme: 12-oxophytodienoate reductase, encoded by Vitvi18g02138, Vitvi18g02139, Vitvi18g02140, Vitvi18g02142, Vitvi08g02309, Vitvi18g02485, Vitvi08g04360, Vitvi18g03162, Vitvi18g03163, Vitvi18g04620, Vitvi18g04622, Vitvi18g04623, Vitvi18g04624, Vitvi18g04629, Vitvi11g00090, Vitvi00g04370, Vitvi00g04371, Vitvi00g04372, Vitvi00g04373
5. 3-oxo-2-(cis-2'-pentenyl)-cyclopentane-1-octanoate + coenzyme A + ATP => 3-oxo-2-(cis-2'-pentenyl)-cyclopentane-1-octanoyl-CoA + AMP + diphosphate (EC 6.2.1)
   enzyme: 3-oxo-2-(2'-[Z]-pentenyl)cyclopentane-1-octanoate CoA ligase, encoded by Vitvi01g01561, Vitvi13g00701, Vitvi02g00938, Vitvi13g04211, Vitvi14g01588, Vitvi14g01589, Vitvi18g00124
6. 3-oxo-2-(cis-2'-pentenyl)-cyclopentane-1-octanoyl-CoA + dioxygen => 3-oxo-2-(cis-2'-pentenyl)-cyclopentane-1-(E-octa-2-enoyl)-CoA + hydrogen peroxide (EC 1.3.3.6)
   enzyme: fatty-acyl coenzyme A oxidase, encoded by Vitvi02g01726
7. 3-oxo-2-(cis-2'-pentenyl)-cyclopentane-1-(E-octa-2-enoyl)-CoA + H2O => 3-oxo-2-(cis-2'-pentenyl)-cyclopentane-1-(3R-hydroxyoctanoyl)-CoA (EC 4.2.1.17)
   no enzyme is linked to this step in the database
8. NAD+ + 3-oxo-2-(cis-2'-pentenyl)-cyclopentane-1-(3R-hydroxyoctanoyl)-CoA => NADH + H+ + 3-oxo-2-(cis-2'-pentenyl)-cyclopentane-1-(3-oxooctanoyl)-CoA (EC 1.1.1.35)
   no enzyme is linked to this step in the database
9. 3-oxo-2-(cis-2'-pentenyl)-cyclopentane-1-(3-oxooctanoyl)-CoA + coenzyme A => 3-oxo-2-(cis-2'-pentenyl)-cyclopentane-1-hexanoyl-CoA + acetyl-CoA (EC 2.3.1.16)
   no enzyme is linked to this step in the database
10. 3-oxo-2-(cis-2'-pentenyl)-cyclopentane-1-hexanoyl-CoA + dioxygen => 3-oxo-2-(cis-2'-pentenyl)-cyclopentane-1-(E-hexa-2-enoyl)-CoA + hydrogen peroxide (EC 1.3.3.6)
   enzyme: fatty-acyl coenzyme A oxidase, encoded by Vitvi02g01726
11. 3-oxo-2-(cis-2'-pentenyl)-cyclopentane-1-(E-hexa-2-enoyl)-CoA + H2O => 3-oxo-2-(cis-2'-pentenyl)-cyclopentane-1-(3R-hydroxyhexanoyl)-CoA (EC 4.2.1.17)
   no enzyme is linked to this step in the database
12. NAD+ + 3-oxo-2-(cis-2'-pentenyl)-cyclopentane-1-(3R-hydroxyhexanoyl)-CoA => NADH + H+ + 3-oxo-2-(cis-2'-pentenyl)-cyclopentane-1-(3-oxohexanoyl)-CoA (EC 1.1.1.35)
   no enzyme is linked to this step in the database
13. 3-oxo-2-(cis-2'-pentenyl)-cyclopentane-1-(3-oxohexanoyl)-CoA + coenzyme A => 3-oxo-2-(cis-2'-pentenyl)-cyclopentane-1-butanoyl-CoA + acetyl-CoA (EC 2.3.1.16)
   no enzyme is linked to this step in the database
14. 3-oxo-2-(cis-2'-pentenyl)-cyclopentane-1-butanoyl-CoA + dioxygen => 3-oxo-2-(cis-2'-pentenyl)-cyclopentane-1-(E-buta-2-enoyl)-CoA + hydrogen peroxide (EC 1.3.3.6)
   no enzyme is linked to this step in the database
15. 3-oxo-2-(cis-2'-pentenyl)-cyclopentane-1-(E-buta-2-enoyl)-CoA + H2O => 3-oxo-2-(cis-2'-pentenyl)-cyclopentane-1-(3R-hydroxybutanoyl)-CoA (EC 4.2.1.17)
   no enzyme is linked to this step in the database
16. NAD+ + 3-oxo-2-(cis-2'-pentenyl)-cyclopentane-1-(3R-hydroxybutanoyl)-CoA => NADH + H+ + 3-oxo-2-(cis-2'-pentenyl)-cyclopentane-1-(3-oxobutanoyl)-CoA (EC 1.1.1.35)
   no enzyme is linked to this step in the database
17. 3-oxo-2-(cis-2'-pentenyl)-cyclopentane-1-(3-oxobutanoyl)-CoA + coenzyme A => (+)-7-epi-jasmonoyl-CoA + acetyl-CoA (EC 2.3.1.16)
   no enzyme is linked to this step in the database
18. (+)-7-epi-jasmonoyl-CoA + H2O => H+ + (+)-7-epi-jasmonate + coenzyme A (EC 3.1.2.20)
   no enzyme is linked to this step in the database
19. (+)-7-epi-jasmonate <=> (-)-jasmonate (spontaneous)

Genes (52): Vitvi01g01562, Vitvi12g04644, Vitvi09g00085, Vitvi10g00453, Vitvi14g00234, Vitvi10g04323, Vitvi13g01782, Vitvi00g04467, Vitvi14g04489, Vitvi14g04490, Vitvi06g00149, Vitvi06g00150, Vitvi06g00153, Vitvi06g00155, Vitvi06g00156, Vitvi06g00158, Vitvi18g00886, Vitvi08g00148, Vitvi03g00391, Vitvi03g00392, Vitvi03g00393, Vitvi03g00394, Vitvi03g00395, Vitvi01g00246, Vitvi14g01246, Vitvi18g02138, Vitvi18g02139, Vitvi18g02140, Vitvi18g02142, Vitvi08g02309, Vitvi18g02485, Vitvi08g04360, Vitvi18g03162, Vitvi18g03163, Vitvi18g04620, Vitvi18g04622, Vitvi18g04623, Vitvi18g04624, Vitvi18g04629, Vitvi11g00090, Vitvi00g04370, Vitvi00g04371, Vitvi00g04372, Vitvi00g04373, Vitvi01g01561, Vitvi13g00701, Vitvi02g00938, Vitvi13g04211, Vitvi14g01588, Vitvi14g01589, Vitvi18g00124, Vitvi02g01726

The pathway described above is: jasmonic acid biosynthesis

Identifier: PWY-735
Synonyms: jasmonate biosynthesis
Pathway class: Jasmonate Biosynthesis; Fatty Acid Derivative Biosynthesis
Evidence in the reference record: computational

Summary (from the reference record of this pathway):
Jasmonic acid (JA), its cyclic precursors and derivatives are collectively referred to as jasmonates (JAs). Jasmonates are important intracellular regulators mediating diverse developmental processes, such as seed germination, flower and fruit development, leaf abscission, and senescence [PMID 11607536]. In addition, jasmonates induce plant defense responses against a group of pathogens [PMID 10066616] and mechanical or herbivorous insect-driven wounding [PMID 1594598]. JA biosynthesis starts with the conversion of linolenate to 12-oxo-phytodienoate (OPDA) in the chloroplast, by sequential actions of lipoxygenase (LOX), allene oxide synthase (AOS) and allene oxide cyclase (AOC). OPDA once formed in the chloroplast needs to be transported into the peroxisome where it is reduced by OPDA reductase to give rise to 3-oxo-2(cis-2'-pentenyl)-cyclopentane-1-octanoate (OPC8). OPC8, in its CoA form, is converted to JA by shortening six carbons from the octanoate side chain via three cycles of beta oxidation. The final steps of JA synthesis is catalyzed by three core enzymes of the beta-oxidation cycle, acyl-CoA oxidase (ACX), multifunctional protein containing 2-trans-enoyl-CoA hydratase and 3-hydroxyacyl-CoA dehydrogenase activities, and 3-ketoacyl-CoA thiolase (KAT). JA biosynthesis is regulated at the transcriptional level. Strong correlation of gene expression of the Arabidopsis OPR3 (At2g06050) with 13-LOX (At1g72520, At1g17420), AOC (At3g25780), AOS (At5g42650) and OPCL1 (At1g20510) was reported in [PMID 16963437].
